EMBL GEMs Thioclava indica DT23 4: Arginine and proline metabolism
Organism: Thioclava indica DT23 4
26 reactions and 30 genes.
The model file names no subsystems; reactions are grouped by the subsystem or pathway that their identifiers have in BiGG, VMH, KEGG or MetaCyc, so a group may be only a fragment of its pathway.

1. Acetylornithine deacetylase (ACODA), EC 3.5.1.16
   N2-Acetyl-L-ornithine + H2O → Acetate + Ornithine  (cytosol)
   Genes: WP_038132676.1

2. Ornithine carbamoyltransferase (OCBT), EC 2.1.3.3
   Carbamoyl phosphate + Ornithine ⇌ L-Citrulline + H+ + Phosphate  (cytosol)
   Genes: WP_038129213.1 or WP_038131615.1

3. Argininosuccinate synthase (ARGSS), EC 6.3.4.5
   L-Aspartate + ATP + L-Citrulline → AMP + N(omega)-(L-Arginino)succinate + H+ + Diphosphate  (cytosol)
   Genes: WP_038129183.1 or WP_038133303.1

4. Argininosuccinate lyase (ARGSL), EC 4.3.2.1
   N(omega)-(L-Arginino)succinate ⇌ L-Arginine + Fumarate  (cytosol)
   Genes: WP_038131671.1

5. Ornithine cyclodeaminase (ORNCD), EC 4.3.1.12
   Ornithine → Ammonium + L-Proline  (cytosol)
   Genes: WP_038127151.1 or WP_038131774.1

6. Proline dehydrogenase (PROD2), EC 1.5.99.8
   FAD + L-Proline → 1-Pyrroline-5-carboxylate + FADH2 + H+  (cytosol)
   Genes: WP_038132112.1

7. 1-pyrroline-5-carboxylate dehydrogenase (P5CD), EC 1.5.1.12
   1-Pyrroline-5-carboxylate + 2 H2O + NAD+ → L-Glutamate + H+ + NADH  (cytosol)
   Genes: WP_038132112.1

8. N-acetylglutamate synthase (ACGS), EC 2.3.1.1
   Acetyl-CoA + L-Glutamate → N-Acetyl-L-glutamate + CoA + H+  (cytosol)
   Genes: WP_038133328.1

9. Acetylglutamate kinase (ACGK), EC 2.7.2.8
   N-Acetyl-L-glutamate + ATP → N-Acetyl-L-glutamyl 5-phosphate + ADP  (cytosol)
   Genes: WP_038130325.1

10. N-acetyl-g-glutamyl-phosphate reductase (AGPR), EC 1.2.1.38
   N-Acetyl-L-glutamate 5-semialdehyde + NADP+ + Phosphate ⇌ N-Acetyl-L-glutamyl 5-phosphate + H+ + NADPH  (cytosol)

11. Acetylornithine transaminase (ACOTA), EC 2.6.1.11
   N2-Acetyl-L-ornithine + 2-Oxoglutarate ⇌ N-Acetyl-L-glutamate 5-semialdehyde + L-Glutamate  (cytosol)
   Genes: WP_038131617.1

12. N-acetylornithine deacetylase (NACODA)
   N-Acetyl-L-glutamate 5-semialdehyde + H2O → Acetate + L-Glutamate 5-semialdehyde  (cytosol)
   Genes: WP_038132676.1

13. L-glutamate 5-semialdehyde dehydratase (spontaneous) (G5SADs)
   L-Glutamate 5-semialdehyde → 1-Pyrroline-5-carboxylate + H+ + H2O  (cytosol)
   Genes: none (spontaneous)

14. Pyrroline-5-carboxylate reductase (P5CR), EC 1.5.1.2
   1-Pyrroline-5-carboxylate + 2 H+ + NADPH → NADP+ + L-Proline  (cytosol)
   Genes: WP_038129497.1

15. Glutamate 5-kinase (GLU5K), EC 2.7.2.11
   ATP + L-Glutamate → ADP + L-Glutamate 5-phosphate  (cytosol)
   Genes: WP_038131371.1

16. Glutamate-5-semialdehyde dehydrogenase (G5SD), EC 1.2.1.41
   L-Glutamate 5-phosphate + H+ + NADPH → L-Glutamate 5-semialdehyde + NADP+ + Phosphate  (cytosol)
   Genes: WP_038128150.1

17. Ornithine Decarboxylase (ORNDC), EC 4.1.1.17
   H+ + Ornithine → CO2 + Putrescine  (cytosol)
   Genes: WP_038133026.1

18. Putrescine Transaminase (PTRCTA), EC 2.6.1.82
   2-Oxoglutarate + Putrescine → 4-Aminobutanal + L-Glutamate  (cytosol)

19. Aminobutyraldehyde dehydrogenase (ABUTD), EC 1.2.1.3
   4-Aminobutanal + H2O + NAD+ → 4-Aminobutanoate + 2 H+ + NADH  (cytosol)
   Genes: WP_038131731.1 or WP_051697122.1 or WP_051697433.1

20. 4-aminobutyrate transaminase (ABTA), EC 2.6.1.19
   4-Aminobutanoate + 2-Oxoglutarate → L-Glutamate + Succinic semialdehyde  (cytosol)
   Genes: WP_038129524.1 or WP_038131617.1

21. Succinate-semialdehyde dehydrogenase (NAD) (SSALx), EC 1.2.1.24
   H2O + NAD+ + Succinic semialdehyde → 2 H+ + NADH + Succinate  (cytosol)
   Genes: WP_038131320.1 or WP_038131606.1 or WP_038132644.1 or (WP_038131320.1 and WP_038131606.1)

22. Succinate-semialdehyde dehydrogenase (NADP) (SSALy), EC 1.2.1.79
   H2O + NADP+ + Succinic semialdehyde → 2 H+ + NADPH + Succinate  (cytosol)
   Genes: WP_038131230.1 or WP_038131320.1 or WP_038131606.1 or WP_038132644.1 or (WP_038131320.1 and WP_038131606.1)

23. Ornithine transaminase (ORNTA), EC 2.6.1.13
   2-Oxoglutarate + Ornithine → L-Glutamate + L-Glutamate 5-semialdehyde  (cytosol)
   Genes: WP_038131617.1

24. Agmatinase (AGMT), EC 3.5.3.11
   Agmatine + H2O → Putrescine + Urea  (cytosol)
   Genes: WP_038129359.1

25. Aminopeptidase (pro-gly) (AMPTASEPG)
   H2O + L-Prolinylglycine → Glycine + L-Proline  (cytosol)
   Genes: WP_038127637.1 or WP_038130018.1 or WP_081846908.1

26. Carbamoyl-phosphate synthase (glutamine-hydrolysing) (CBPS), EC 6.3.5.5
   2 ATP + L-Glutamine + H2O + Bicarbonate → 2 ADP + Carbamoyl phosphate + L-Glutamate + 2 H+ + Phosphate  (cytosol)
   Genes: WP_038130349.1 or WP_038130745.1 or (WP_038130349.1 and WP_038130745.1)

Genes: WP_038129524.1, WP_038131617.1, WP_038131731.1, WP_051697122.1, WP_051697433.1, WP_038130325.1, WP_038133328.1, WP_038132676.1, WP_038129359.1, WP_038127637.1, WP_038130018.1, WP_081846908.1, WP_038131671.1, WP_038129183.1, WP_038133303.1, WP_038130349.1, WP_038130745.1, WP_038128150.1, WP_038131371.1, WP_038129213.1, WP_038131615.1, WP_038127151.1, WP_038131774.1, WP_038133026.1, WP_038132112.1, WP_038129497.1, WP_038131320.1, WP_038131606.1, WP_038132644.1, WP_038131230.1